Organism: Vreelandella arcis. Proteins placed by automatic annotation (unreviewed entries).

Sub-pathway: S-adenosylmethioninamine from S-adenosyl-L-methionine
Step 1 of 1: adenosylmethionine decarboxylase (EC 4.1.1.50). Genes: speD (SAMN04487951_11626, A0A1H0HNQ2)
  S-adenosyl-L-methionine + H(+) = S-adenosyl 3-(methylsulfanyl)propylamine + CO2 [RHEA:15981]

Pathway: S-adenosylmethioninamine biosynthesis (amine and polyamine biosynthesis) in Vreelandella arcis.
